# Cellular respiration > oxidative phosphorylation > ATP synthase complex > membrane MF0 subcomplex > subunit ATP6

Organism: Brachypodium distachyon
Source: MapMan bin assignment (PLAZA 5.0)

Genes assigned to this bin (2):
- LOC100839898 (uncharacterized LOC100839898)
- LOC100845490 (uncharacterized LOC100845490)

Identifier: 2.4.6.1.7
Parent bin: Cellular respiration > oxidative phosphorylation > ATP synthase complex > membrane MF0 subcomplex
